Organism: Dictyostelium discoideum

Inferred computationally, by protein orthology, from the curated human pathway; names of forms and residue numbers follow that pathway's proteins.

Steps:

(1) Ral-GDS binds to Ras-GTP
Homologues of RALGDS [cytosol] + p21 RAS:GTP [plasma membrane] => Ras-GTP:RalGDS complex [plasma membrane]
Where:
  Homologues of RALGDS = any of gefL(1-914), gefF(1-914), gefK(1-914), gefAA(1-914), gefA(1-914), gefP(1-914), gefBB(1-914), gefY(1-914), gefV(1-914), gefW(1-914), gefQ(1-914), RALGDS (gefO), gefJ(1-914), gefI(1-914), gefH(1-914), gefE(1-914), gefD(1-914), gefC(1-914), gefB(1-914), gefR(1-914), gefM(1-914), gefS(1-914), gefG(1-914)
  p21 RAS:GTP = complex of mature p21 RAS, GTP
  mature p21 RAS = any of Homologues of S-Farn-Me-PalmS KRAS4A, Homologues of S-Farn-Me PalmS NRAS, Homologues of S-Farn-Me-2xPalmS HRAS, Homologues of S-Farn-Me KRAS4B
  Homologues of S-Farn-Me-PalmS KRAS4A = any of S-Farn-Me-PalmS KRAS4A (rasD), S-Farn-Me-PalmS KRAS4A (rasG), S-Farn-Me-PalmS KRAS4A (rasB), S-Farn-Me-PalmS KRAS4A (rasC), S-Farn-Me-PalmS KRAS4A (rasS), S-Farn-Me-PalmS KRAS4A (DDB_G0293786), S-Farn-Me-PalmS KRAS4A (rsmA), S-Farn-Me-PalmS KRAS4A (rsmB), S-Farn-Me-PalmS KRAS4A (DDB_G0280437), S-Farn-Me-PalmS KRAS4A (rasZ), S-Farn-Me-PalmS KRAS4A (rasU), S-Farn-Me-PalmS KRAS4A (rasY), S-Farn-Me-PalmS KRAS4A (rasX), S-Farn-Me-PalmS KRAS4A (rasV), S-Farn-Me-PalmS KRAS4A (rasW)
  S-Farn-Me-PalmS KRAS4A (rasD): with S-farnesyl-L-cysteine methyl ester at 186, S-palmitoyl-L-cysteine at 180
  S-Farn-Me-PalmS KRAS4A (rasG): with S-farnesyl-L-cysteine methyl ester at 186, S-palmitoyl-L-cysteine at 180
  S-Farn-Me-PalmS KRAS4A (rasB): with S-farnesyl-L-cysteine methyl ester at 186, S-palmitoyl-L-cysteine at 180
  S-Farn-Me-PalmS KRAS4A (rasC): with S-farnesyl-L-cysteine methyl ester at 186, S-palmitoyl-L-cysteine at 180
  S-Farn-Me-PalmS KRAS4A (rasS): with S-farnesyl-L-cysteine methyl ester at 186, S-palmitoyl-L-cysteine at 180
  S-Farn-Me-PalmS KRAS4A (DDB_G0293786): with S-farnesyl-L-cysteine methyl ester at 186, S-palmitoyl-L-cysteine at 180
  S-Farn-Me-PalmS KRAS4A (rsmA): with S-farnesyl-L-cysteine methyl ester at 186, S-palmitoyl-L-cysteine at 180
  S-Farn-Me-PalmS KRAS4A (rsmB): with S-farnesyl-L-cysteine methyl ester at 186, S-palmitoyl-L-cysteine at 180
  S-Farn-Me-PalmS KRAS4A (DDB_G0280437): with S-farnesyl-L-cysteine methyl ester at 186, S-palmitoyl-L-cysteine at 180
  S-Farn-Me-PalmS KRAS4A (rasZ): with S-farnesyl-L-cysteine methyl ester at 186, S-palmitoyl-L-cysteine at 180
  S-Farn-Me-PalmS KRAS4A (rasU): with S-farnesyl-L-cysteine methyl ester at 186, S-palmitoyl-L-cysteine at 180
  S-Farn-Me-PalmS KRAS4A (rasY): with S-farnesyl-L-cysteine methyl ester at 186, S-palmitoyl-L-cysteine at 180
  S-Farn-Me-PalmS KRAS4A (rasX): with S-farnesyl-L-cysteine methyl ester at 186, S-palmitoyl-L-cysteine at 180
  S-Farn-Me-PalmS KRAS4A (rasV): with S-farnesyl-L-cysteine methyl ester at 186, S-palmitoyl-L-cysteine at 180
  S-Farn-Me-PalmS KRAS4A (rasW): with S-farnesyl-L-cysteine methyl ester at 186, S-palmitoyl-L-cysteine at 180
  Homologues of S-Farn-Me PalmS NRAS = any of S-Farn-Me PalmS NRAS (rasD), S-Farn-Me PalmS NRAS (rasG), S-Farn-Me PalmS NRAS (rasB), S-Farn-Me PalmS NRAS (rasC), S-Farn-Me PalmS NRAS (rasS), S-Farn-Me PalmS NRAS (DDB_G0293786), S-Farn-Me PalmS NRAS (rsmA), S-Farn-Me PalmS NRAS (rsmB), S-Farn-Me PalmS NRAS (DDB_G0280437), S-Farn-Me PalmS NRAS (rasZ), S-Farn-Me PalmS NRAS (rasU), S-Farn-Me PalmS NRAS (rasY), S-Farn-Me PalmS NRAS (rasX), S-Farn-Me PalmS NRAS (rasV), S-Farn-Me PalmS NRAS (rasW)
  S-Farn-Me PalmS NRAS (rasD): with S-farnesyl-L-cysteine methyl ester at 186, S-palmitoyl-L-cysteine at 181
  S-Farn-Me PalmS NRAS (rasG): with S-farnesyl-L-cysteine methyl ester at 186, S-palmitoyl-L-cysteine at 181
  S-Farn-Me PalmS NRAS (rasB): with S-farnesyl-L-cysteine methyl ester at 186, S-palmitoyl-L-cysteine at 181
  S-Farn-Me PalmS NRAS (rasC): with S-farnesyl-L-cysteine methyl ester at 186, S-palmitoyl-L-cysteine at 181
  S-Farn-Me PalmS NRAS (rasS): with S-farnesyl-L-cysteine methyl ester at 186, S-palmitoyl-L-cysteine at 181
  S-Farn-Me PalmS NRAS (DDB_G0293786): with S-farnesyl-L-cysteine methyl ester at 186, S-palmitoyl-L-cysteine at 181
  S-Farn-Me PalmS NRAS (rsmA): with S-farnesyl-L-cysteine methyl ester at 186, S-palmitoyl-L-cysteine at 181
  S-Farn-Me PalmS NRAS (rsmB): with S-farnesyl-L-cysteine methyl ester at 186, S-palmitoyl-L-cysteine at 181
  S-Farn-Me PalmS NRAS (DDB_G0280437): with S-farnesyl-L-cysteine methyl ester at 186, S-palmitoyl-L-cysteine at 181
  S-Farn-Me PalmS NRAS (rasZ): with S-farnesyl-L-cysteine methyl ester at 186, S-palmitoyl-L-cysteine at 181
  S-Farn-Me PalmS NRAS (rasU): with S-farnesyl-L-cysteine methyl ester at 186, S-palmitoyl-L-cysteine at 181
  S-Farn-Me PalmS NRAS (rasY): with S-farnesyl-L-cysteine methyl ester at 186, S-palmitoyl-L-cysteine at 181
  S-Farn-Me PalmS NRAS (rasX): with S-farnesyl-L-cysteine methyl ester at 186, S-palmitoyl-L-cysteine at 181
  S-Farn-Me PalmS NRAS (rasV): with S-farnesyl-L-cysteine methyl ester at 186, S-palmitoyl-L-cysteine at 181
  S-Farn-Me PalmS NRAS (rasW): with S-farnesyl-L-cysteine methyl ester at 186, S-palmitoyl-L-cysteine at 181
  Homologues of S-Farn-Me-2xPalmS HRAS = any of S-Farn-Me-2xPalmS HRAS (rasD), S-Farn-Me-2xPalmS HRAS (rasG)
  S-Farn-Me-2xPalmS HRAS (rasD): with S-farnesyl-L-cysteine methyl ester at 186, S-palmitoyl-L-cysteine at 181, S-palmitoyl-L-cysteine at 184
  S-Farn-Me-2xPalmS HRAS (rasG): with S-farnesyl-L-cysteine methyl ester at 186, S-palmitoyl-L-cysteine at 181, S-palmitoyl-L-cysteine at 184
  Homologues of S-Farn-Me KRAS4B = any of S-Farn-Me KRAS4B (rasD), S-Farn-Me KRAS4B (rasG), S-Farn-Me KRAS4B (rasB), S-Farn-Me KRAS4B (rasC), S-Farn-Me KRAS4B (rasS), S-Farn-Me KRAS4B (DDB_G0293786), S-Farn-Me KRAS4B (rsmA), S-Farn-Me KRAS4B (rsmB), S-Farn-Me KRAS4B (DDB_G0280437), S-Farn-Me KRAS4B (rasZ), S-Farn-Me KRAS4B (rasU), S-Farn-Me KRAS4B (rasY), S-Farn-Me KRAS4B (rasX), S-Farn-Me KRAS4B (rasV), S-Farn-Me KRAS4B (rasW)
  S-Farn-Me KRAS4B (rasD): with S-farnesyl-L-cysteine methyl ester at 185
  S-Farn-Me KRAS4B (rasG): with S-farnesyl-L-cysteine methyl ester at 185
  S-Farn-Me KRAS4B (rasB): with S-farnesyl-L-cysteine methyl ester at 185
  S-Farn-Me KRAS4B (rasC): with S-farnesyl-L-cysteine methyl ester at 185
  S-Farn-Me KRAS4B (rasS): with S-farnesyl-L-cysteine methyl ester at 185
  S-Farn-Me KRAS4B (DDB_G0293786): with S-farnesyl-L-cysteine methyl ester at 185
  S-Farn-Me KRAS4B (rsmA): with S-farnesyl-L-cysteine methyl ester at 185
  S-Farn-Me KRAS4B (rsmB): with S-farnesyl-L-cysteine methyl ester at 185
  S-Farn-Me KRAS4B (DDB_G0280437): with S-farnesyl-L-cysteine methyl ester at 185
  S-Farn-Me KRAS4B (rasZ): with S-farnesyl-L-cysteine methyl ester at 185
  S-Farn-Me KRAS4B (rasU): with S-farnesyl-L-cysteine methyl ester at 185
  S-Farn-Me KRAS4B (rasY): with S-farnesyl-L-cysteine methyl ester at 185
  S-Farn-Me KRAS4B (rasX): with S-farnesyl-L-cysteine methyl ester at 185
  S-Farn-Me KRAS4B (rasV): with S-farnesyl-L-cysteine methyl ester at 185
  S-Farn-Me KRAS4B (rasW): with S-farnesyl-L-cysteine methyl ester at 185
  Ras-GTP:RalGDS complex = complex of Homologues of RALGDS, p21 RAS:GTP
Evidence (PubMed): 7972015

Genes (38): DDB_G0280437, DDB_G0293786, gefA, gefAA, gefB, gefBB, gefC, gefD, gefE, gefF, gefG, gefH, gefI, gefJ, gefK, gefL, gefM, gefO, gefP, gefQ, gefR, gefS, gefV, gefW, gefY, rasB, rasC, rasD, rasG, rasS, rasU, rasV, rasW, rasX, rasY, rasZ, rsmA, rsmB

These steps make up the pathway: p38MAPK events
Reactome R-DDI-171007

Parent pathway: Signalling to RAS

Evidence (PubMed): 9733710, 9528766, 9297626